Organism: Ananas comosus
Source: MapMan bin assignment (PLAZA 5.0)

Cryptochrome-mediated photoperception (19):
LOC109726161 Aco029153 Aco003613 LOC109714312 Aco004559 LOC109718092 LOC109712363 Aco013347 Aco030561 LOC109720641 LOC109712281 LOC109715306 Aco016724 Aco004647 Aco016398 Aco026239 LOC109728716 Aco001216 Aco008296

Phototropin-mediated photoperception (6):
LOC109722434, Aco000718, LOC109708402, Aco003949, Aco014242, LOC109724268

Zeitlupe-mediated photoperception (3):
Aco014347 Aco000252 Aco025121

PLP-mediated photoperception (3):
- Aco028894
- Aco030099
- LOC109716517 (protein TWIN LOV 1)

MapMan bin: External stimuli response > light > UV-A/blue light
Identifier: 26.1.2
Parent bin: External stimuli response > light
Child terms with annotated genes: External stimuli response > light > UV-A/blue light > cryptochrome-mediated photoperception (19); External stimuli response > light > UV-A/blue light > phototropin-mediated photoperception (6); External stimuli response > light > UV-A/blue light > zeitlupe-mediated photoperception (3); External stimuli response > light > UV-A/blue light > PLP-mediated photoperception (3)
